# D-Amino acid metabolism - Vibrio spartinae
KEGG pathway vsr00470
Organism: Vibrio spartinae (Prokaryotes > Bacteria > other Gammaproteobacteria > Vibrio)
Derived from the reference map by orthology, which does not show that the pathway is active here.
Class: Metabolism > Metabolism of other amino acids

Reactions
  D-Ornithine <=> 5-Amino-2-oxopentanoic acid. D-Ornithine + 2-Oxo acid <=> 5-Amino-2-oxopentanoic acid + D-Amino acid (R02459, EC 2.6.1.21). Catalysed by D-alanine transaminase: dat_2 (Vspart_02152).
  D-Arginine <=> 5-Guanidino-2-oxopentanoate. D-Arginine + 2-Oxo acid <=> 5-Guanidino-2-oxopentanoate + D-Amino acid (R02924, EC 2.6.1.21). Catalysed by D-alanine transaminase: dat_2.
  L-Arginine <=> D-Arginine (R00567, EC 5.1.1.10). Catalysed by amino-acid racemase: Vspart_03500.
  L-Alanine <=> D-Alanine (R00401, EC 5.1.1.1). Catalysed by alanine racemase: alr (Vspart_02155).
  D-Alanine <=> Pyruvate. D-Alanine + 2-Oxoglutarate <=> Pyruvate + D-Glutamate (R01148, EC 2.6.1.21). Catalysed by D-alanine transaminase: dat_2.
  D-Alanine => D-Alanyl-D-alanine. ATP + 2 D-Alanine <=> ADP + Orthophosphate + D-Alanyl-D-alanine (R01150, EC 6.3.2.4). Catalysed by D-alanine-D-alanine ligase: ddl (Vspart_03993).
  D-Alanine <=> Pyruvate. D-Amino acid + Pyruvate <=> 2-Oxo acid + D-Alanine (R01344, EC 2.6.1.21). Catalysed by D-alanine transaminase: dat_2.
  D-Alanine => O-D-Alanyl-poly(ribitol phosphate). ATP + D-Alanine + Poly(ribitol phosphate) <=> AMP + Diphosphate + O-D-Alanyl-poly(ribitol phosphate) (R02718, EC 6.1.1.13). Catalysed by D-alanine--poly(phosphoribitol) ligase subunit 1: dltA_2 (Vspart_02278), dltA_3 (Vspart_02279).
  L-Aspartate <=> D-Aspartate (R00491, EC 5.1.1.13). Catalysed by aspartate racemase: Vspart_03845.
  L-Glutamine <=> D-Glutamine (R00579, EC 5.1.1.10). Catalysed by amino-acid racemase: Vspart_03500.
  D-Glutamine => D-Glutamate. D-Glutamine + H2O <=> D-Glutamate + Ammonia (R01579, EC 3.5.1.2). Catalysed by glutaminase: glsA2 (Vspart_02889).
  D-Glutamate => UDP-N-acetylmuramoyl-L-alanyl-D-glutamate. ATP + UDP-N-acetylmuramoyl-L-alanine + D-Glutamate <=> ADP + Orthophosphate + UDP-N-acetylmuramoyl-L-alanyl-D-glutamate (R02783, EC 6.3.2.9). Catalysed by UDP-N-acetylmuramoylalanine--D-glutamate ligase: murD (Vspart_02629).
  D-Glutamate => N-Acetyl-D-glutamate. D-Glutamate + Acetyl-CoA <=> N-Acetyl-D-glutamate + CoA (R13096, EC 2.3.1.-). Catalysed by D-glutamate N-acetyltransferase: Vspart_02154.
  N-Acetyl-D-glutamate <=> N-Acetyl-L-glutamate (R13097, EC 5.1.1.25). Catalysed by L-Ala-D/L-Glu epimerase / N-acetyl-D-glutamate racemase: ycjG (Vspart_02153).
  L-Glutamate <=> D-Glutamate (R00260, EC 5.1.1.3). Catalysed by glutamate racemase: murI (Vspart_03192).
  L-Serine <=> D-Serine (R00589, EC 5.1.1.10). Catalysed by amino-acid racemase: Vspart_03500.
  L-Ornithine <=> D-Ornithine (R00672, EC 5.1.1.10). Catalysed by amino-acid racemase: Vspart_03500.
  D-Phenylalanine <=> Phenylpyruvate. D-Phenylalanine + 2-Oxoglutarate <=> Phenylpyruvate + D-Glutamate (R01582, EC 2.6.1.21). Catalysed by D-alanine transaminase: dat_2.
  L-Cysteine <=> D-Cysteine (R00903, EC 5.1.1.10). Catalysed by amino-acid racemase: Vspart_03500.
  LL-2,6-Diaminoheptanedioate <=> meso-2,6-Diaminoheptanedioate (R02735, EC 5.1.1.7). Catalysed by diaminopimelate epimerase: dapF (Vspart_03269).
  meso-2,6-Diaminoheptanedioate => L-Lysine. meso-2,6-Diaminoheptanedioate <=> L-Lysine + CO2 (R00451, EC 4.1.1.20). Catalysed by diaminopimelate decarboxylase: btrK (Vspart_02284), lysA (Vspart_03270).
  L-Lysine <=> D-Lysine (R00460, EC 5.1.1.10). Catalysed by amino-acid racemase: Vspart_03500.
  D-Lysine => 6-Amino-2-oxohexanoate. D-Lysine + 2-Oxo acid <=> 6-Amino-2-oxohexanoate + D-Amino acid (R02851, EC 2.6.1.21). Catalysed by D-alanine transaminase: dat_2.

Compounds on the reference map, across all species
Pyruvate; L-Glutamate; 2-Oxoglutarate; Oxaloacetate; Glycine; L-Alanine; L-Lysine; L-Aspartate; L-Arginine; L-Glutamine; L-Serine; L-Methionine; L-Ornithine; L-Phenylalanine; Acetaldehyde; L-Cysteine; D-Alanine; Putrescine; L-Histidine; L-Proline; Phenylpyruvate; L-Threonine; D-Glutamate; D-Aspartate; 5-Aminopentanoate; 2,5-Dioxopentanoate; D-Ornithine; N-Acetyl-L-glutamate; LL-2,6-Diaminoheptanedioate; meso-2,6-Diaminoheptanedioate; UDP-N-acetylmuramoyl-L-alanyl-D-glutamate; D-Lysine; D-Serine; D-Proline; D-Arginine; D-Cysteine; D-Glutamine; D-Threonine; D-Methionine; D-Alanyl-D-alanine; 5-Amino-2-oxopentanoic acid; Hydroxyproline; 4-Methylthio-2-oxobutanoic acid; Bacitracin; Cadaverine; D-Lombricine; 5-Oxo-D-proline; D-Phenylalanine; N-Phospho-D-lombricine; 6-Amino-2-oxohexanoate; 2-Amino-4-oxopentanoic acid; cis-4-Hydroxy-D-proline; 1-Pyrroline-2-carboxylate; 5-Guanidino-2-oxopentanoate; 5-D-Glutamyl-D-glutamyl-peptide; (2R,4S)-2,4-Diaminopentanoate; O-D-Alanyl-poly(ribitol phosphate); 1-Pyrroline-4-hydroxy-2-carboxylate; D-Alanyl-alanyl-poly(glycerolphosphate); (2R,5S)-2,5-Diaminohexanoate; N-Acetyl-D-phenylalanine; 2-Amino-5-oxohexanoate; Linatine; 2-Oxo-4-hydroxy-5-aminovalerate; Pyrrole-2-carboxylate; D-Histidine; Staphylopine; (2S)-2-Amino-4-{[(1R)-1-carboxy-2-(1H-imidazol-4-yl)ethyl]amino}butanoate; N-Acetyl-D-glutamate

Related pathways
  Glycolysis / Gluconeogenesis; Citrate cycle (TCA cycle); Alanine, aspartate and glutamate metabolism; Glycine, serine and threonine metabolism; Cysteine and methionine metabolism; Lysine biosynthesis; Lysine degradation; Arginine and proline metabolism; Histidine metabolism; Phenylalanine metabolism; Peptidoglycan biosynthesis; Pyruvate metabolism
